A KEGG organism pathway
Organism: Candidatus Megaera endosymbiont of Mesostigma viride (Prokaryotes > Bacteria > Alphaproteobacteria > Megaera)
The steps and any description are KEGG's general ones. This genome's genes are matched to them by orthology.

Reactions:
  S-Adenosylmethioninamine => 5'-Methylthioadenosine. S-Adenosylmethioninamine + Putrescine <=> 5'-Methylthioadenosine + Spermidine (R01920, EC 2.5.1.16). Catalysed by spermidine synthase: LF888_04040.
  5'-Methylthioadenosine => S-Methyl-5-thio-D-ribose 1-phosphate. 5'-Methylthioadenosine + Orthophosphate <=> Adenine + S-Methyl-5-thio-D-ribose 1-phosphate (R01402, EC 2.4.2.28). Catalysed by purine-nucleoside/S-methyl-5'-thioadenosine phosphorylase / adenosine deaminase: pgeF (LF888_04770).
  L-Aspartate => 4-Phospho-L-aspartate. ATP + L-Aspartate <=> ADP + 4-Phospho-L-aspartate (R00480, EC 2.7.2.4). Catalysed by aspartate kinase: LF888_01870.
  4-Phospho-L-aspartate => L-Aspartate 4-semialdehyde. L-Aspartate 4-semialdehyde + Orthophosphate + NADP+ <=> 4-Phospho-L-aspartate + NADPH + H+ (R02291, EC 1.2.1.11). Catalysed by aspartate-semialdehyde dehydrogenase: asd (LF888_02425).
  2-Oxobutanoate <=> (S)-2-Aminobutanoate. (S)-2-Aminobutanoate + 2-Oxoglutarate <=> 2-Oxobutanoate + L-Glutamate (R10991, EC 2.6.1.42). Catalysed by branched-chain amino acid aminotransferase: LF888_01730.
  3-Sulfino-L-alanine => 3-Sulfinylpyruvate. 3-Sulfino-L-alanine + 2-Oxoglutarate <=> 3-Sulfinylpyruvate + L-Glutamate (R02619, EC 2.6.1.1). Catalysed by aspartate aminotransferase: LF888_00090.
  L-Cysteine <=> Mercaptopyruvate. L-Cysteine + 2-Oxoglutarate <=> Mercaptopyruvate + Glutamate (R00896, EC 2.6.1.1). Catalysed by aspartate aminotransferase: LF888_00090.
  L-Cysteate <=> 3-Sulfopyruvate. L-Cysteate + 2-Oxoglutarate <=> 3-Sulfopyruvate + L-Glutamate (R02433, EC 2.6.1.1). Catalysed by aspartate aminotransferase: LF888_00090.
  (2R)-3-Sulfolactate <=> 3-Sulfopyruvate. (2R)-3-Sulfolactate + NAD+ <=> 3-Sulfopyruvate + NADH + H+ (R07136, EC 1.1.1.37). Catalysed by malate dehydrogenase: mdh (LF888_04305).

Name of this pathway: Cysteine and methionine metabolism - Candidatus Megaera endosymbiont of Mesostigma viride
KEGG pathway menm00270
Class: Metabolism > Amino acid metabolism

Cysteine and methionine are sulfur-containing amino acids. Cysteine is synthesized from serine through different pathways in different organism groups. In bacteria and plants, cysteine is converted from serine (via acetylserine) by transfer of hydrogen sulfide. In animals, methionine-derived homocysteine is used as sulfur source and its condensation product with serine (cystathionine) is converted to cysteine. Cysteine is metabolized to pyruvate in multiple routes. Methionine is an essential amino acid, which animals cannot synthesize. In bacteria and plants, methionine is synthesized from aspartate. S-Adenosylmethionine (SAM), synthesized from methionine and ATP, is a methyl group donor in many important transfer reactions including DNA methylation for regulation of gene expression. SAM may also be used to regenerate methionine in the methionine salvage pathway.
